Purine nucleoside salvage in Gilliamella apis

Class: Purine metabolism. Proteins placed by automatic annotation (unreviewed entries).

Other members. Genes: DKK78_04375 (A0A242P552)
